EMBL GEMs Salegentibacter echinorum DSM 24579: Transport, Inner Membrane
Organism: Salegentibacter echinorum DSM 24579
92 reactions and 21 genes.
The model file names no subsystems; reactions are grouped by the subsystem or pathway that their identifiers have in BiGG, VMH, KEGG or MetaCyc, so a group may be only a fragment of its pathway.

reaction | equation | compartment | EC | gene rule | PMID
2AGPG120tipp: 2-Acyl-sn-glycero-3-phosphoglycerol (n-C12:0) transporter via facilitated diffusion (periplasm) | 2-Acyl-sn-glycero-3-phosphoglycerol (n-C12:0) [periplasm] -> 2-Acyl-sn-glycero-3-phosphoglycerol (n-C12:0) [cytosol] | several | - | - | -
2AGPG140tipp: 2-Acyl-sn-glycero-3-phosphoglycerol (n-C14:0) transporter via facilitated diffusion (periplasm) | 2-Acyl-sn-glycero-3-phosphoglycerol (n-C14:0) [periplasm] -> 2-Acyl-sn-glycero-3-phosphoglycerol (n-C14:0) [cytosol] | several | - | - | -
2AGPG141tipp: 2-Acyl-sn-glycero-3-phosphoglycerol (n-C14:1) transporter via facilitated diffusion (periplasm) | 2-Acyl-sn-glycero-3-phosphoglycerol (n-C14:1) [periplasm] -> 2-Acyl-sn-glycero-3-phosphoglycerol (n-C14:1) [cytosol] | several | - | - | -
2AGPG180tipp: 2-Acyl-sn-glycero-3-phosphoglycerol (n-C18:0) transporter via facilitated diffusion (periplasm) | 2-Acyl-sn-glycero-3-phosphoglycerol (n-C18:0) [periplasm] -> 2-Acyl-sn-glycero-3-phosphoglycerol (n-C18:0) [cytosol] | several | - | - | -
2AGPG181tipp: 2-Acyl-sn-glycero-3-phosphoglycerol (n-C18:1) transporter via facilitated diffusion (periplasm) | 2-Acyl-sn-glycero-3-phosphoglycerol (n-C18:1) [periplasm] -> 2-Acyl-sn-glycero-3-phosphoglycerol (n-C18:1) [cytosol] | several | - | - | -
4HOXPACt2pp: 4 hydroxyphenylacetate transport in via proton symport periplasm | H+ [periplasm] + 4-Hydroxyphenylacetate [periplasm] -> H+ [cytosol] + 4-Hydroxyphenylacetate [cytosol] | several | - | - | -
ACt4pp: Na+/Acetate symport (periplasm) | Acetate [periplasm] + Sodium [periplasm] <-> Acetate [cytosol] + Sodium [cytosol] | several | - | - | -
ASO3t4pp: Arsenite transporter via sodium antiport (periplasm) | Arsenite [cytosol] + Sodium [periplasm] -> Sodium [cytosol] + Arsenite [periplasm] | several | - | WP_072881012.1 | -
ASPt2pp: L-aspartate transport in via proton symport (periplasm) | L-Aspartate [periplasm] + H+ [periplasm] -> L-Aspartate [cytosol] + H+ [cytosol] | several | - | WP_072880359.1 | -
CD2t4pp: Cadmium (Cd+2) transport out via proton antiport (periplasm) | Cadmium [cytosol] + H+ [periplasm] + Potassium [periplasm] -> H+ [cytosol] + Potassium [cytosol] + Cadmium [periplasm] | several | - | WP_072875610.1 and WP_072880163.1 and WP_072880761.1 and WP_083572024.1 | -
CGLYabcpp: L-Cysteinylglycine (Cys-Gly) transport via ABC system (periplasm) | ATP [cytosol] + H2O [cytosol] + Cys-Gly [periplasm] -> ADP [cytosol] + Cys-Gly [cytosol] + H+ [cytosol] + Phosphate [cytosol] | several | - | - | -
CHLt2pp: Choline transport via proton symport (periplasm) | Choline [periplasm] + H+ [periplasm] -> Choline [cytosol] + H+ [cytosol] | several | - | WP_072880230.1 or WP_072881348.1 | -
CO2tpp: CO2 transporter via diffusion (periplasm) | CO2 [periplasm] <-> CO2 [cytosol] | several | - | none (spontaneous) | -
COBALTt4pp: Cobalt transport out via proton antiporter (periplasm) | Co2+ [cytosol] + H+ [periplasm] + Potassium [periplasm] -> H+ [cytosol] + Potassium [cytosol] + Co2+ [periplasm] | several | - | WP_072875610.1 and WP_072880163.1 and WP_072880761.1 and WP_083572024.1 | -
DALAt2pp: D-alanine transport in via proton symport (periplasm) | D-Alanine [periplasm] + H+ [periplasm] -> D-Alanine [cytosol] + H+ [cytosol] | several | - | - | -
DARBt3ipp: D-arabinose transport via proton antiport (periplasm) | H+ [periplasm] + D Arabinose [cytosol] -> H+ [cytosol] + D Arabinose [periplasm] | several | - | WP_072876716.1 or WP_072878282.1 | -
DRIBtpp: Deoxy D ribose transport via proton symport periplasm | H+ [periplasm] + Deoxyribose [periplasm] <-> H+ [cytosol] + Deoxyribose [cytosol] | several | - | WP_072878692.1 | -
ETOHtrpp: Ethanol reversible transport via diffusion (periplasm) | Ethanol [periplasm] <-> Ethanol [cytosol] | several | - | none (spontaneous) | -
FACOAL40t2pp: Fatty-acid--CoA ligase (butanoate transport via vectoral Co-A coupling) | ATP [cytosol] + CoA [cytosol] + Butyrate (n-C4:0) [periplasm] + H+ [periplasm] -> AMP [cytosol] + Butanoyl-CoA [cytosol] + H+ [cytosol] + Diphosphate [cytosol] | several | - | - | -
FALDtpp: Formaldehyde transport via diffusion (periplasm) | Formaldehyde [periplasm] <-> Formaldehyde [cytosol] | several | - | none (spontaneous) | -
FE3Gabcpp: Iron (III) transport via ABC system (GTP) (periplasm) | GTP [cytosol] + H2O [cytosol] + Fe3+ [periplasm] -> Fe3+ [cytosol] + GDP [cytosol] + H+ [cytosol] + Phosphate [cytosol] | several | - | WP_072879495.1 | -
FEENTERtpp: Enterochelin transport (secretion) | Enterochelin [cytosol] + H+ [periplasm] -> H+ [cytosol] + Enterochelin [periplasm] | several | - | - | -
FUCtpp: L-fucose transport via proton symport (periplasm) | L-Fucose [periplasm] + H+ [periplasm] <-> L-Fucose [cytosol] + H+ [cytosol] | several | - | WP_083572054.1 | -
G3PEabcpp: Sn-glycerol-3-phosphoethanolamine transport via ABC system (periplasm) | ATP [cytosol] + H2O [cytosol] + Sn-Glycero-3-phosphoethanolamine [periplasm] -> ADP [cytosol] + Sn-Glycero-3-phosphoethanolamine [cytosol] + H+ [cytosol] + Phosphate [cytosol] | several | - | - | -
G3PGabcpp: Sn-glycerol-3-phosphoglycerol transport via ABC system (periplasm) | ATP [cytosol] + H2O [cytosol] + Glycerophosphoglycerol [periplasm] -> ADP [cytosol] + Glycerophosphoglycerol [cytosol] + H+ [cytosol] + Phosphate [cytosol] | several | - | - | -
GALURt2rpp: D-galacturonate transport via proton symport, reversible (periplasm) | D-Galacturonate [periplasm] + H+ [periplasm] <-> D-Galacturonate [cytosol] + H+ [cytosol] | several | - | - | -
GLCURt2rpp: D-glucuronate transport via proton symport, reversible (periplasm) | D-Glucuronate [periplasm] + H+ [periplasm] <-> D-Glucuronate [cytosol] + H+ [cytosol] | several | - | - | -
GLUt2rpp: L-glutamate transport via proton symport, reversible (periplasm) | L-Glutamate [periplasm] + H+ [periplasm] <-> L-Glutamate [cytosol] + H+ [cytosol] | several | - | WP_072880359.1 | -
GLYC3Pabcpp: Sn-Glycerol 3-phosphate transport via ABC system (periplasm) | ATP [cytosol] + H2O [cytosol] + Glycerol 3-phosphate [periplasm] -> ADP [cytosol] + Glycerol 3-phosphate [cytosol] + H+ [cytosol] + Phosphate [cytosol] | several | 3.6.3.20 | - | -
GLYC3Pt6pp: Glycerol-3-phosphate : phosphate antiporter (periplasm) | Phosphate [cytosol] + Glycerol 3-phosphate [periplasm] -> Glycerol 3-phosphate [cytosol] + Phosphate [periplasm] | several | - | - | -
GLYCtpp: Glycerol transport via channel (periplasm) | Glycerol [cytosol] <-> Glycerol [periplasm] | several | - | none (spontaneous) | -
GUAtpp: Guanine transport via diffusion (periplasm) | Guanine [periplasm] <-> Guanine [cytosol] | several | - | - | -
H2Otpp: H2O transport via diffusion (periplasm) | H2O [periplasm] <-> H2O [cytosol] | several | - | none (spontaneous) | -
H2tpp: Hydrogen transport diffusion (periplasm) | H2 [periplasm] <-> H2 [cytosol] | several | - | none (spontaneous) | -
HYXNtpp: Hypoxanthine transport (periplasm) | Hypoxanthine [periplasm] <-> Hypoxanthine [cytosol] | several | - | - | -
ILEt2rpp: L-isoleucine reversible transport via proton symport (periplasm) | H+ [periplasm] + L-Isoleucine [periplasm] <-> H+ [cytosol] + L-Isoleucine [cytosol] | several | - | - | -
INOSTt4pp: Na+/myo-inositol symporter (periplasm) | Myo-Inositol [periplasm] + Sodium [periplasm] -> Myo-Inositol [cytosol] + Sodium [cytosol] | several | - | WP_072877866.1 | -
K2L4Aabcpp: KDO(2)-lipid IV A transport via ABC system (periplasm) | ATP [cytosol] + H2O [cytosol] + KDO(2)-lipid IV(A) [cytosol] -> ADP [cytosol] + H+ [cytosol] + Phosphate [cytosol] + KDO(2)-lipid IV(A) [periplasm] | several | - | WP_072876370.1 or WP_072881436.1 | -
LALADGLUtpp: L-alanyl-D-glutamate transport in via proton symport (periplasm) | L-alanine-D-glutamate [periplasm] + H+ [periplasm] -> L-alanine-D-glutamate [cytosol] + H+ [cytosol] | several | - | WP_072877514.1 | -
LALALGLUtpp: L-alanyl-L-glutamate transport in via proton symport (periplasm) | L-alanine-L-glutamate [periplasm] + H+ [periplasm] -> L-alanine-L-glutamate [cytosol] + H+ [cytosol] | several | - | WP_072877514.1 | -
LCTSt3ipp: Lactose transport via proton aniport (periplasm) | Lactose [cytosol] + H+ [periplasm] -> H+ [cytosol] + Lactose [periplasm] | several | - | WP_072876716.1 | -
LYSt3pp: L-lysine transport out via proton antiport (cytoplasm to periplasm) | L-Lysine [cytosol] + H+ [periplasm] -> H+ [cytosol] + L-Lysine [periplasm] | several | - | WP_072881152.1 | -
MEOHtrpp: Methanol reversible transport via diffusion (periplasm) | Methanol [periplasm] <-> Methanol [cytosol] | several | - | none (spontaneous) | -
NI2t4pp: Nickel transport out via antiport (periplasm) | Nickel [cytosol] + H+ [periplasm] + Potassium [periplasm] -> H+ [cytosol] + Potassium [cytosol] + Nickel [periplasm] | several | - | WP_072875610.1 and WP_072880163.1 and WP_072880761.1 and WP_083572024.1 | -
OXFOt4pp: Oxalate:Formate antiporter (periplasm) | Formate [cytosol] + Oxalate [periplasm] <-> Oxalate [cytosol] + Formate [periplasm] | several | - | - | -
PA120abcpp: Phosphatidate transport via ABC system (n-C12:0, periplasm) | ATP [cytosol] + H2O [cytosol] + 1,2-didodecanoyl-sn-glycerol 3-phosphate [cytosol] -> ADP [cytosol] + H+ [cytosol] + Phosphate [cytosol] + 1,2-didodecanoyl-sn-glycerol 3-phosphate [periplasm] | several | - | WP_072876370.1 or WP_072881436.1 | -
PA140abcpp: Phosphatidate transport via ABC system (n-C14:0, periplasm) | ATP [cytosol] + H2O [cytosol] + 1,2-ditetradecanoyl-sn-glycerol 3-phosphate [cytosol] -> ADP [cytosol] + H+ [cytosol] + Phosphate [cytosol] + 1,2-ditetradecanoyl-sn-glycerol 3-phosphate [periplasm] | several | - | WP_072876370.1 or WP_072881436.1 | -
PA141abcpp: Phosphatidate transport via ABC system (n-C14:1, periplasm) | ATP [cytosol] + H2O [cytosol] + 1,2-ditetradec-7-enoyl-sn-glycerol 3-phosphate [cytosol] -> ADP [cytosol] + H+ [cytosol] + Phosphate [cytosol] + 1,2-ditetradec-7-enoyl-sn-glycerol 3-phosphate [periplasm] | several | - | WP_072876370.1 or WP_072881436.1 | -
PA160abcpp: Phosphatidate transport via ABC system (n-C16:0, periplasm) | ATP [cytosol] + H2O [cytosol] + 1,2-dihexadecanoyl-sn-glycerol 3-phosphate [cytosol] -> ADP [cytosol] + H+ [cytosol] + Phosphate [cytosol] + 1,2-dihexadecanoyl-sn-glycerol 3-phosphate [periplasm] | several | - | WP_072876370.1 or WP_072881436.1 | -
PA161abcpp: Phosphatidate transport via ABC system (n-C16:1, periplasm) | ATP [cytosol] + H2O [cytosol] + 1,2-dihexadec-9-enoyl-sn-glycerol 3-phosphate [cytosol] -> ADP [cytosol] + H+ [cytosol] + Phosphate [cytosol] + 1,2-dihexadec-9-enoyl-sn-glycerol 3-phosphate [periplasm] | several | - | WP_072876370.1 or WP_072881436.1 | -
PA180abcpp: Phosphatidate transport via ABC system (n-C18:0, periplasm) | ATP [cytosol] + H2O [cytosol] + 1,2-dioctadecanoyl-sn-glycerol 3-phosphate [cytosol] -> ADP [cytosol] + H+ [cytosol] + Phosphate [cytosol] + 1,2-dioctadecanoyl-sn-glycerol 3-phosphate [periplasm] | several | - | WP_072876370.1 or WP_072881436.1 | -
PA181abcpp: Phosphatidate transport via ABC system (n-C18:1, periplasm) | ATP [cytosol] + H2O [cytosol] + 1,2-dioctadec-11-enoyl-sn-glycerol 3-phosphate [cytosol] -> ADP [cytosol] + H+ [cytosol] + Phosphate [cytosol] + 1,2-dioctadec-11-enoyl-sn-glycerol 3-phosphate [periplasm] | several | - | WP_072876370.1 or WP_072881436.1 | -
PE120abcpp: Phosphatidylethanolamine transport via ABC system (n-C12:0, periplasm) | ATP [cytosol] + H2O [cytosol] + Phosphatidylethanolamine (didodecanoyl, n-C12:0) [cytosol] -> ADP [cytosol] + H+ [cytosol] + Phosphate [cytosol] + Phosphatidylethanolamine (didodecanoyl, n-C12:0) [periplasm] | several | - | WP_072876370.1 or WP_072881133.1 or WP_072881436.1 | -
PE140abcpp: Phosphatidylethanolamine transport via ABC system (n-C14:0, periplasm) | ATP [cytosol] + H2O [cytosol] + Phosphatidylethanolamine (ditetradecanoyl, n-C14:0) [cytosol] -> ADP [cytosol] + H+ [cytosol] + Phosphate [cytosol] + Phosphatidylethanolamine (ditetradecanoyl, n-C14:0) [periplasm] | several | - | WP_072876370.1 or WP_072881436.1 | -
PE141abcpp: Phosphatidylethanolamine transport via ABC system (n-C14:1, periplasm) | ATP [cytosol] + H2O [cytosol] + Phosphatidylethanolamine (ditetradec-7-enoyl, n-C14:1) [cytosol] -> ADP [cytosol] + H+ [cytosol] + Phosphate [cytosol] + Phosphatidylethanolamine (ditetradec-7-enoyl, n-C14:1) [periplasm] | several | - | WP_072876370.1 or WP_072881436.1 | -
PE160abcpp: Phosphatidylethanolamine transport via ABC system (n-C16:0, periplasm) | ATP [cytosol] + H2O [cytosol] + Phosphatidylethanolamine (dihexadecanoyl, n-C16:0) [cytosol] -> ADP [cytosol] + H+ [cytosol] + Phosphate [cytosol] + Phosphatidylethanolamine (dihexadecanoyl, n-C16:0) [periplasm] | several | - | WP_072876370.1 or WP_072881133.1 or WP_072881436.1 | -
PE161abcpp: Phosphatidylethanolamine transport via ABC system (n-C16:1, periplasm) | ATP [cytosol] + H2O [cytosol] + Phosphatidylethanolamine (dihexadec-9enoyl, n-C16:1) [cytosol] -> ADP [cytosol] + H+ [cytosol] + Phosphate [cytosol] + Phosphatidylethanolamine (dihexadec-9enoyl, n-C16:1) [periplasm] | several | - | WP_072876370.1 or WP_072881133.1 or WP_072881436.1 | -
PE180abcpp: Phosphatidylethanolamine transport via ABC system (n-C18:0, periplasm) | ATP [cytosol] + H2O [cytosol] + Phosphatidylethanolamine (dioctadecanoyl, n-C18:0) [cytosol] -> ADP [cytosol] + H+ [cytosol] + Phosphate [cytosol] + Phosphatidylethanolamine (dioctadecanoyl, n-C18:0) [periplasm] | several | - | WP_072876370.1 or WP_072881133.1 or WP_072881436.1 | -
PE181abcpp: Phosphatidylethanolamine transport via ABC system (n-C18:1, periplasm) | ATP [cytosol] + H2O [cytosol] + Phosphatidylethanolamine (dioctadec-11-enoyl, n-C18:1) [cytosol] -> ADP [cytosol] + H+ [cytosol] + Phosphate [cytosol] + Phosphatidylethanolamine (dioctadec-11-enoyl, n-C18:1) [periplasm] | several | - | WP_072876370.1 or WP_072881133.1 or WP_072881436.1 | -
PG120abcpp: Phosphatidylglycerol transport via ABC system (n-C12:0, periplasm) | ATP [cytosol] + H2O [cytosol] + Phosphatidylglycerol (didodecanoyl, n-C12:0) [cytosol] -> ADP [cytosol] + H+ [cytosol] + Phosphate [cytosol] + Phosphatidylglycerol (didodecanoyl, n-C12:0) [periplasm] | several | - | WP_072876370.1 or WP_072881436.1 | -
PG140abcpp: Phosphatidylglycerol transport via ABC system (n-C14:0, periplasm) | ATP [cytosol] + H2O [cytosol] + Phosphatidylglycerol (ditetradecanoyl, n-C14:0) [cytosol] -> ADP [cytosol] + H+ [cytosol] + Phosphate [cytosol] + Phosphatidylglycerol (ditetradecanoyl, n-C14:0) [periplasm] | several | - | WP_072876370.1 or WP_072881436.1 | -
PG141abcpp: Phosphatidylglycerol transport via ABC system (n-C14:1, periplasm) | ATP [cytosol] + H2O [cytosol] + Phosphatidylglycerol (ditetradec-7-enoyl, n-C14:1) [cytosol] -> ADP [cytosol] + H+ [cytosol] + Phosphate [cytosol] + Phosphatidylglycerol (ditetradec-7-enoyl, n-C14:1) [periplasm] | several | - | WP_072876370.1 or WP_072881436.1 | -
PG160abcpp: Phosphatidylglycerol transport via ABC system (n-C16:0, periplasm) | ATP [cytosol] + H2O [cytosol] + Phosphatidylglycerol (dihexadecanoyl, n-C16:0) [cytosol] -> ADP [cytosol] + H+ [cytosol] + Phosphate [cytosol] + Phosphatidylglycerol (dihexadecanoyl, n-C16:0) [periplasm] | several | - | WP_072876370.1 or WP_072881436.1 | -
PG161abcpp: Phosphatidylglycerol transport via ABC system (n-C16:1, periplasm) | ATP [cytosol] + H2O [cytosol] + Phosphatidylglycerol (dihexadec-9-enoyl, n-C16:1) [cytosol] -> ADP [cytosol] + H+ [cytosol] + Phosphate [cytosol] + Phosphatidylglycerol (dihexadec-9-enoyl, n-C16:1) [periplasm] | several | - | WP_072876370.1 or WP_072881436.1 | -
PG180abcpp: Phosphatidylglycerol transport via ABC system (n-C18:0, periplasm) | ATP [cytosol] + H2O [cytosol] + Phosphatidylglycerol (dioctadecanoyl, n-C18:0) [cytosol] -> ADP [cytosol] + H+ [cytosol] + Phosphate [cytosol] + Phosphatidylglycerol (dioctadecanoyl, n-C18:0) [periplasm] | several | - | WP_072876370.1 or WP_072881436.1 | -
PG181abcpp: Phosphatidylglycerol transport via ABC system (n-C18:1, periplasm) | ATP [cytosol] + H2O [cytosol] + Phosphatidylglycerol (dioctadec-11-enoyl, n-C18:1) [cytosol] -> ADP [cytosol] + H+ [cytosol] + Phosphate [cytosol] + Phosphatidylglycerol (dioctadec-11-enoyl, n-C18:1) [periplasm] | several | - | WP_072876370.1 or WP_072881436.1 | -
PGP120abcpp: Phosphatidylglycerophosphate transport via ABC system (n-C12:0, periplasm) | ATP [cytosol] + H2O [cytosol] + Phosphatidylglycerophosphate (didodecanoyl, n-C12:0) [cytosol] -> ADP [cytosol] + H+ [cytosol] + Phosphate [cytosol] + Phosphatidylglycerophosphate (didodecanoyl, n-C12:0) [periplasm] | several | - | WP_072876370.1 or WP_072881133.1 or WP_072881436.1 | -
PGP140abcpp: Phosphatidylglycerophosphate transport via ABC system (n-C14:0, periplasm) | ATP [cytosol] + H2O [cytosol] + Phosphatidylglycerophosphate (ditetradecanoyl, n-C14:0) [cytosol] -> ADP [cytosol] + H+ [cytosol] + Phosphate [cytosol] + Phosphatidylglycerophosphate (ditetradecanoyl, n-C14:0) [periplasm] | several | - | WP_072876370.1 or WP_072881436.1 | -
PGP141abcpp: Phosphatidylglycerophosphate transport via ABC system (n-C14:1, periplasm) | ATP [cytosol] + H2O [cytosol] + Phosphatidylglycerophosphate (ditetradec-7-enoyl, n-C14:1) [cytosol] -> ADP [cytosol] + H+ [cytosol] + Phosphate [cytosol] + Phosphatidylglycerophosphate (ditetradec-7-enoyl, n-C14:1) [periplasm] | several | - | WP_072876370.1 or WP_072881436.1 | -
PGP160abcpp: Phosphatidylglycerophosphate transport via ABC system (n-C16:0, periplasm) | ATP [cytosol] + H2O [cytosol] + Phosphatidylglycerophosphate (dihexadecanoyl, n-C16:0) [cytosol] -> ADP [cytosol] + H+ [cytosol] + Phosphate [cytosol] + Phosphatidylglycerophosphate (dihexadecanoyl, n-C16:0) [periplasm] | several | - | WP_072876370.1 or WP_072881133.1 or WP_072881436.1 | -
PGP161abcpp: Phosphatidylglycerophosphate transport via ABC system (n-C16:1, periplasm) | ATP [cytosol] + H2O [cytosol] + Phosphatidylglycerophosphate (dihexadec-9-enoyl, n-C16:1) [cytosol] -> ADP [cytosol] + H+ [cytosol] + Phosphate [cytosol] + Phosphatidylglycerophosphate (dihexadec-9-enoyl, n-C16:1) [periplasm] | several | - | WP_072876370.1 or WP_072881133.1 or WP_072881436.1 | -
PGP180abcpp: Phosphatidylglycerophosphate transport via ABC system (n-C18:0, periplasm) | ATP [cytosol] + H2O [cytosol] + Phosphatidylglycerophosphate (dioctadecanoyl, n-C18:0) [cytosol] -> ADP [cytosol] + H+ [cytosol] + Phosphate [cytosol] + Phosphatidylglycerophosphate (dioctadecanoyl, n-C18:0) [periplasm] | several | - | WP_072876370.1 or WP_072881133.1 or WP_072881436.1 | -
PGP181abcpp: Phosphatidylglycerophosphate transport via ABC system (n-C18:1, periplasm) | ATP [cytosol] + H2O [cytosol] + Phosphatidylglycerophosphate (dioctadec-11-enoyl, n-C18:1) [cytosol] -> ADP [cytosol] + H+ [cytosol] + Phosphate [cytosol] + Phosphatidylglycerophosphate (dioctadec-11-enoyl, n-C18:1) [periplasm] | several | - | WP_072876370.1 or WP_072881133.1 or WP_072881436.1 | -
PPAt4pp: Na+/Propionate symporter (periplasm) | Sodium [periplasm] + Propionate (n-C3:0) [periplasm] -> Sodium [cytosol] + Propionate (n-C3:0) [cytosol] | several | - | - | -
PROGLYabcpp: L-Prolinylglycine (Pro-Gly) transport via ABC system (periplasm) | ATP [cytosol] + H2O [cytosol] + L-Prolinylglycine [periplasm] -> ADP [cytosol] + H+ [cytosol] + Phosphate [cytosol] + L-Prolinylglycine [cytosol] | several | - | - | -
PYRt2rpp: Pyruvate reversible transport via proton symport (periplasm) | H+ [periplasm] + Pyruvate [periplasm] <-> H+ [cytosol] + Pyruvate [cytosol] | several | - | - | -
SALCHSXtpp: Salmochelin SX facilitated transport periplasm | Salmochelin-SX [periplasm] <-> Salmochelin-SX [cytosol] | several | - | - | -
SERt4pp: L-serine via sodium symport (periplasm) | Sodium [periplasm] + L-Serine [periplasm] -> Sodium [cytosol] + L-Serine [cytosol] | several | - | WP_072878709.1 | -
THRt4pp: L-threonine  via sodium symport (periplasm) | Sodium [periplasm] + L-Threonine [periplasm] -> Sodium [cytosol] + L-Threonine [cytosol] | several | - | WP_072878709.1 | -
TOLtpp: Toluene transport via diffusion | Toluene [periplasm] <-> Toluene [cytosol] | several | - | - | -
UREAtpp: Urea transport via facilitate diffusion (periplasm) | Urea [periplasm] <-> Urea [cytosol] | several | - | WP_072880988.1 | -
VALt2rpp: L-valine reversible transport via proton symport (periplasm) | H+ [periplasm] + L-Valine [periplasm] <-> H+ [cytosol] + L-Valine [cytosol] | several | - | - | -
XYLUt2pp: L-xylulose transport in via proton symport (periplasm) | H+ [periplasm] + L-Xylulose [periplasm] -> H+ [cytosol] + L-Xylulose [cytosol] | several | - | - | -
ZN2t4pp: Zinc transport out via antiport (periplasm) | Zinc [cytosol] + H+ [periplasm] + Potassium [periplasm] -> H+ [cytosol] + Potassium [cytosol] + Zinc [periplasm] | several | - | WP_072875610.1 and WP_072880163.1 and WP_072880761.1 and WP_083572024.1 | -
ARBt2rpp: L-arabinose transport via proton symport (periplasm) | L-Arabinose [periplasm] + H+ [periplasm] <-> L-Arabinose [cytosol] + H+ [cytosol] | several | - | - | -
ARBt3ipp: L-arabinose transport via proton antiport (periplasm) | L-Arabinose [cytosol] + H+ [periplasm] -> H+ [cytosol] + L-Arabinose [periplasm] | several | - | WP_072876716.1 | -
ASO4rt2rpp: Arsenate reversible transport via symport (periplasm) | H+ [periplasm] + Arsenate [periplasm] <-> Arsenate [cytosol] + H+ [cytosol] | several | - | - | -
ASO4t4pp: Arsenate transporter via sodium antiport (periplasm) | Arsenate [cytosol] + Sodium [periplasm] -> Sodium [cytosol] + Arsenate [periplasm] | several | - | WP_072881012.1 | -
FE2Gabcpp: Iron (II) transport via ABC system (GTP) (periplasm) | GTP [cytosol] + H2O [cytosol] + Fe2+ [periplasm] -> Fe2+ [cytosol] + GDP [cytosol] + H+ [cytosol] + Phosphate [cytosol] | several | - | WP_072879495.1 | -
FE2t4pp: Iron(II) transport out via antiport (periplasm) | Fe2+ [cytosol] + H+ [periplasm] + Potassium [periplasm] -> H+ [cytosol] + Potassium [cytosol] + Fe2+ [periplasm] | several | - | WP_072875610.1 and WP_072880163.1 and WP_072880761.1 and WP_083572024.1 | -
MELIBt2pp: Melibiose transport in via symport (periplasm) | H+ [periplasm] + Melibiose [periplasm] -> H+ [cytosol] + Melibiose [cytosol] | several | - | - | -
MELIBt3ipp: Melibiose transport in via antiport (periplasm) | Melibiose [cytosol] + H+ [periplasm] -> H+ [cytosol] + Melibiose [periplasm] | several | - | WP_072876716.1 | -